superpathway of fatty acid biosynthesis II (plant)

Organism: Lactuca sativa
Source: LettuceCyc enzyme list, placed on PMN pathways by enzyme name (computationally predicted pathway/genome database)

Steps:
[fatty acid biosynthesis initiation I]
1. acetyl-CoA + a [carboxyl-carrier protein dimer]-N6-carboxybiotinyl-L-lysine => malonyl-CoA + a [biotin carboxyl-carrier-protein dimer]-N6-biotinyl-L-lysine (EC 2.1.3.15; RXN0-5055)
   no enzyme is linked to this step in the database
2. malonyl-CoA + a soluble [acyl-carrier protein] => coenzyme A + a malonyl-[acp] (EC 2.3.1.39; MALONYL-COA-ACP-TRANSACYL-RXN)
   enzyme: [acyl-carrier-protein] S-malonyltransferase, encoded by LSAT_1_V5_GN_5_174621
3. acetyl-CoA + a malonyl-[acp] + H+ => an acetoacetyl-[acp] + coenzyme A + CO2 (EC 2.3.1.180; 2.3.1.180-RXN)
   enzyme: beta-ketoacyl-ACP synthase, encoded by LSAT_1_V5_GN_6_109081, LSAT_1_V5_GN_6_1880, LSAT_1_V5_GN_3_2160
[palmitate biosynthesis II (bacteria and plants)]
4. an acetoacetyl-[acp] + NADPH + H+ => a (3R)-3-hydroxybutanoyl-[acp] + NADP+ (EC 1.1.1.100; RXN-9514)
   no enzyme is linked to this step in the database
5. a (3R)-3-hydroxybutanoyl-[acp] => H2O + a (2E)-but-2-enoyl-[acp] (EC 4.2.1.59; 4.2.1.58-RXN)
   no enzyme is linked to this step in the database
6. a (2E)-but-2-enoyl-[acp] + NADH + H+ => a butanoyl-[acp] + NAD+ (EC 1.3.1.9; RXN-9657)
   no enzyme is linked to this step in the database
7. a butanoyl-[acp] + a malonyl-[acp] + H+ => a 3-oxohexanoyl-[acp] + CO2 + a soluble [acyl-carrier protein] (EC 2.3.1.179, 2.3.1.41; RXN-9516)
   no enzyme is linked to this step in the database
8. a 3-oxohexanoyl-[acp] + NADPH + H+ => a (3R)-3-hydroxyhexanoyl-[acp] + NADP+ (EC 1.1.1.100; RXN-9518)
   no enzyme is linked to this step in the database
9. a (3R)-3-hydroxyhexanoyl-[acp] => a (2E)-hex-2-enoyl-[acp] + H2O (EC 4.2.1.59; RXN-9520)
   no enzyme is linked to this step in the database
10. a (2E)-hex-2-enoyl-[acp] + NADH + H+ => a hexanoyl-[acp] + NAD+ (EC 1.3.1.9; RXN-9658)
   no enzyme is linked to this step in the database
11. a hexanoyl-[acp] + a malonyl-[acp] + H+ => a 3-oxooctanoyl-[acp] + CO2 + a soluble [acyl-carrier protein] (EC 2.3.1.179, 2.3.1.41; RXN-9523)
   no enzyme is linked to this step in the database
12. a 3-oxooctanoyl-[acp] + NADPH + H+ => a (3R)-3-hydroxyoctanoyl-[acp] + NADP+ (EC 1.1.1.100; RXN-9524)
   no enzyme is linked to this step in the database
13. a (3R)-3-hydroxyoctanoyl-[acp] => a (2E)-oct-2-enoyl-[acp] + H2O (EC 4.2.1.59; 4.2.1.59-RXN)
   no enzyme is linked to this step in the database
14. a (2E)-oct-2-enoyl-[acp] + NADH + H+ => an octanoyl-[acp] + NAD+ (EC 1.3.1.9; RXN-9659)
   no enzyme is linked to this step in the database
15. an octanoyl-[acp] + a malonyl-[acp] + H+ => a 3-oxodecanoyl-[acp] + CO2 + a soluble [acyl-carrier protein] (EC 2.3.1.179, 2.3.1.41; RXN-9527)
   no enzyme is linked to this step in the database
16. a 3-oxodecanoyl-[acp] + NADPH + H+ => a (3R)-3-hydroxydecanoyl-[acp] + NADP+ (EC 1.1.1.100; RXN-9528)
   no enzyme is linked to this step in the database
17. a (3R)-3-hydroxydecanoyl-[acp] => a (2E)-dec-2-enoyl-[acp] + H2O (EC 4.2.1.59; RXN-9655)
   no enzyme is linked to this step in the database
18. a (2E)-dec-2-enoyl-[acp] + NADH + H+ => a decanoyl-[acp] + NAD+ (EC 1.3.1.9; RXN-9660)
   no enzyme is linked to this step in the database
19. a decanoyl-[acp] + a malonyl-[acp] + H+ => a 3-oxododecanoyl-[acp] + CO2 + a soluble [acyl-carrier protein] (EC 2.3.1.179, 2.3.1.41; RXN-9531)
   no enzyme is linked to this step in the database
20. a 3-oxododecanoyl-[acp] + NADPH + H+ => a (3R)-3-hydroxydodecanoyl-[acp] + NADP+ (EC 1.1.1.100; RXN-9532)
   no enzyme is linked to this step in the database
21. a (3R)-3-hydroxydodecanoyl-[acp] => a (2E)-dodec-2-enoyl-[acp] + H2O (EC 4.2.1.59; RXN-9533)
   no enzyme is linked to this step in the database
22. a (2E)-dodec-2-enoyl-[acp] + NADH + H+ => a dodecanoyl-[acp] + NAD+ (EC 1.3.1.9; RXN-9661)
   no enzyme is linked to this step in the database
23. a dodecanoyl-[acp] + a malonyl-[acp] + H+ => a 3-oxotetradecanoyl-[acp] + CO2 + a soluble [acyl-carrier protein] (EC 2.3.1.41, 2.3.1.179; RXN-9535)
   no enzyme is linked to this step in the database
24. a 3-oxotetradecanoyl-[acp] + NADPH + H+ => a (3R)-3-hydroxytetradecanoyl-[acp] + NADP+ (EC 1.1.1.100; RXN-9536)
   no enzyme is linked to this step in the database
25. a (3R)-3-hydroxytetradecanoyl-[acp] => a (2E)-tetradec-2-enoyl-[acp] + H2O (EC 4.2.1.59; RXN-9537)
   no enzyme is linked to this step in the database
26. a (2E)-tetradec-2-enoyl-[acp] + NADH + H+ => a myristoyl-[acp] + NAD+ (EC 1.3.1.9; RXN-9662)
   no enzyme is linked to this step in the database
27. a myristoyl-[acp] + a malonyl-[acp] + H+ => a 3-oxohexadecanoyl-[acp] + CO2 + a soluble [acyl-carrier protein] (EC 2.3.1.179, 2.3.1.41; RXN-9539)
   no enzyme is linked to this step in the database
28. a 3-oxohexadecanoyl-[acp] + NADPH + H+ => a (3R)-3-hydroxyhexadecanoyl-[acp] + NADP+ (EC 1.1.1.100; RXN-9540)
   no enzyme is linked to this step in the database
29. a (3R)-3-hydroxyhexadecanoyl-[acp] => H2O + a (2E)-hexadec-2-enoyl-[acp] (EC 4.2.1.59; 4.2.1.61-RXN)
   no enzyme is linked to this step in the database
30. a (2E)-hexadec-2-enoyl-[acp] + NADH + H+ => a palmitoyl-[acp] + NAD+ (EC 1.3.1.9; RXN-9663)
   no enzyme is linked to this step in the database
31. a palmitoyl-[acp] + H2O => palmitate + a soluble [acyl-carrier protein] + H+ (EC 3.1.2.14; RXN-9549)
   no enzyme is linked to this step in the database
32. palmitate + coenzyme A + ATP => palmitoyl-CoA + diphosphate + AMP (EC 6.2.1.3; RXN-9623)
   enzyme: palmitate-CoA ligase, encoded by LSAT_1_V5_GN_4_149801, LSAT_1_V5_GN_5_131721, LSAT_1_V5_GN_5_175841, LSAT_1_V5_GN_5_185401, LSAT_1_V5_GN_4_135000, LSAT_1_V5_GN_5_119140, LSAT_1_V5_GN_5_149121, LSAT_1_V5_GN_5_149101, LSAT_1_V5_GN_0_27180, LSAT_1_V5_GN_6_84040, LSAT_1_V5_GN_6_12401, LSAT_1_V5_GN_9_2000, LSAT_1_V5_GN_7_97340, LSAT_1_V5_GN_7_98620, LSAT_1_V5_GN_1_4541, LSAT_1_V5_GN_3_139941, LSAT_1_V5_GN_3_4961, LSAT_1_V5_GN_3_38460, LSAT_1_V5_GN_9_81620, LSAT_1_V5_GN_9_123461, LSAT_1_V5_GN_9_35481, LSAT_1_V5_GN_8_35100, LSAT_1_V5_GN_4_13121
33. a dodecanoyl-[acp] + H2O => a soluble [acyl-carrier protein] + laurate + H+ (EC 3.1.2.21; 3.1.2.21-RXN)
   no enzyme is linked to this step in the database
   follows step 22
34. laurate + coenzyme A + ATP => lauroyl-CoA + diphosphate + AMP (EC 6.2.1.2, 6.2.1.3; RXN-16393)
   no enzyme is linked to this step in the database
[stearate biosynthesis II (bacteria and plants)]
35. a palmitoyl-[acp] + malonyl-CoA + H+ => a 3-oxooctadecanoyl-[acp] + CO2 + coenzyme A (EC 2.3.1.41; RXN-9632)
36. a 3-oxooctadecanoyl-[acp] + NADPH + H+ => a (3R)-3-hydroxyoctadecanoyl-[acp] + NADP+ (EC 1.1.1.100; RXN-9633)
37. a (3R)-3-hydroxyoctadecanoyl-[acp] => a (2E)-octadec-2-enoyl-[acp] + H2O (EC 4.2.1.59; RXN-9634)
38. a (2E)-octadec-2-enoyl-[acp] + NADH + H+ => a stearoyl-[acp] + NAD+ (EC 1.3.1.9; RXN-9635)
39. a stearoyl-[acp] + H2O => stearate + a soluble [acyl-carrier protein] + H+ (EC 3.1.2.14; RXN-9548)
40. stearate + coenzyme A + ATP => stearoyl-CoA + AMP + diphosphate (EC 6.2.1.3; RXN-16380)
[oleate biosynthesis I (plants)]
41. a stearoyl-[acp] + 2 reduced ferredoxin [iron-sulfur] cluster + dioxygen + 2 H+ => an oleoyl-[acp] + 2 oxidized ferredoxin [iron-sulfur] cluster + 2 H2O (EC 1.14.19.2; RXN-7903)
   enzyme: stearoyl-[acyl-carrier-protein] 9-desaturase, encoded by LSAT_1_V5_GN_1_74601, LSAT_1_V5_GN_9_77840
42. an oleoyl-[acp] + H2O => a soluble [acyl-carrier protein] + oleate + H+ (EC 3.1.2.14; 3.1.2.14-RXN)
   enzyme: Oleoyl-[acyl-carrier-protein] hydrolase, encoded by LSAT_1_V5_GN_5_99561, LSAT_1_V5_GN_4_13800, LSAT_1_V5_GN_5_11641, LSAT_1_V5_GN_5_113561, LSAT_1_V5_GN_5_180701, LSAT_1_V5_GN_5_99661, LSAT_1_V5_GN_5_99361, LSAT_1_V5_GN_5_99441, LSAT_1_V5_GN_5_99521, LSAT_1_V5_GN_7_42901, LSAT_1_V5_GN_3_56540, LSAT_1_V5_GN_9_15200, LSAT_1_V5_GN_8_94241
43. oleate + coenzyme A + ATP => oleoyl-CoA + AMP + diphosphate (EC 6.2.1.3; RXN-9644)
   enzyme: acyl-CoA synthetase, encoded by LSAT_1_V5_GN_4_149801, LSAT_1_V5_GN_5_131721, LSAT_1_V5_GN_5_175841, LSAT_1_V5_GN_5_185401, LSAT_1_V5_GN_4_135000, LSAT_1_V5_GN_5_119140, LSAT_1_V5_GN_5_149121, LSAT_1_V5_GN_5_149101, LSAT_1_V5_GN_0_27180, LSAT_1_V5_GN_6_84040, LSAT_1_V5_GN_6_12401, LSAT_1_V5_GN_9_2000, LSAT_1_V5_GN_7_97340, LSAT_1_V5_GN_7_98620, LSAT_1_V5_GN_1_4541, LSAT_1_V5_GN_3_139941, LSAT_1_V5_GN_3_4961, LSAT_1_V5_GN_3_38460, LSAT_1_V5_GN_9_81620, LSAT_1_V5_GN_9_123461, LSAT_1_V5_GN_9_35481, LSAT_1_V5_GN_8_35100, LSAT_1_V5_GN_4_13121

Genes (42): LSAT_1_V5_GN_5_174621, LSAT_1_V5_GN_6_109081, LSAT_1_V5_GN_6_1880, LSAT_1_V5_GN_3_2160, LSAT_1_V5_GN_4_149801, LSAT_1_V5_GN_5_131721, LSAT_1_V5_GN_5_175841, LSAT_1_V5_GN_5_185401, LSAT_1_V5_GN_4_135000, LSAT_1_V5_GN_5_119140, LSAT_1_V5_GN_5_149121, LSAT_1_V5_GN_5_149101, LSAT_1_V5_GN_0_27180, LSAT_1_V5_GN_6_84040, LSAT_1_V5_GN_6_12401, LSAT_1_V5_GN_9_2000, LSAT_1_V5_GN_7_97340, LSAT_1_V5_GN_7_98620, LSAT_1_V5_GN_1_4541, LSAT_1_V5_GN_3_139941, LSAT_1_V5_GN_3_4961, LSAT_1_V5_GN_3_38460, LSAT_1_V5_GN_9_81620, LSAT_1_V5_GN_9_123461, LSAT_1_V5_GN_9_35481, LSAT_1_V5_GN_8_35100, LSAT_1_V5_GN_4_13121, LSAT_1_V5_GN_1_74601, LSAT_1_V5_GN_9_77840, LSAT_1_V5_GN_5_99561, LSAT_1_V5_GN_4_13800, LSAT_1_V5_GN_5_11641, LSAT_1_V5_GN_5_113561, LSAT_1_V5_GN_5_180701, LSAT_1_V5_GN_5_99661, LSAT_1_V5_GN_5_99361, LSAT_1_V5_GN_5_99441, LSAT_1_V5_GN_5_99521, LSAT_1_V5_GN_7_42901, LSAT_1_V5_GN_3_56540, LSAT_1_V5_GN_9_15200, LSAT_1_V5_GN_8_94241

Identifier: PWY-5156
Pathway class: Fatty Acid Biosynthesis
Sub-pathways: palmitate biosynthesis II (bacteria and plants); oleate biosynthesis I (plants); fatty acid biosynthesis initiation I
Evidence in the reference record: computational

Summary (from the reference record of this pathway):
Fatty acid biosynthesis in plants mainly occurs in plastids, although mitochondria are also capable to synthesize fatty acids[PMID 14660674]. The active sites for fatty acid biosynthesis are photosynthetic leaf mesophyll cells, seeds, and oil-accumulating fruits. In plants, the initial condensation of an acetyl group and a malonyl group to give rise to acetoacetyl-ACP is carried out by the condensing enzyme isoform KAS III. The enzyme specifically uses the substrates acetyl-CoA and malonyl-ACP. There is no evidence for the existence, or physiological significance if exists, of a bacterial version of the initial condensation reaction, which utilizes acetyl-ACP and malonyl-ACP[PMID 12624762]. Acetoacetyl-ACP (a beta-ketoacyl-ACP) then enters the elongation cycle, composed of four reactions. One cycle extends the chain length of an acyl-ACP by two carbon units using malonyl-ACP as the carbon donor. The condensing enzyme isoforms KASI and KASII are responsible for elongation steps from C4 to C16, and from C16 to C18, respectively. Unlike their bacterial counterparts, plants KAS I and KAS II do not accept unsaturated acyl-ACP substrates. In most plants, the primary products of the fatty acid elongation cycle are 16:0-ACP and 18:0-ACP. The first double bond is then introduced to 18:0-ACP by delta9 18:0-ACP desaturase, which is ubiquitous to all plants. Additional double bonds are inserted to oleate and palmitate after they are incorporated into lipids (glycolipid desaturation, phospholipid desaturation). Plants also contain very long-chain fatty acids (chain length larger than 18). The additional chain elongation occurs via the very long chain fatty acid biosynthesis pathway (very long chain fatty acid biosynthesis I) located in the ER. Free fatty acids are released from acyl-ACPs and are exported out of plastids.
